Organism: Halopolyspora algeriensis. Proteins placed by automatic annotation (unreviewed entries).

Sub-pathway: glycine from L-threonine
Step 1 of 2: L-threonine 3-dehydrogenase (EC 1.1.1.103). Genes: tdh (DFQ14_103304, A0A368VVV2)
  L-threonine + NAD(+) = (2S)-2-amino-3-oxobutanoate + NADH + H(+) [RHEA:13161]
Step 2 of 2: glycine C-acetyltransferase (EC 2.3.1.29). Genes: kbl (DFQ14_103305, A0A368W0A0)
  glycine + acetyl-CoA = (2S)-2-amino-3-oxobutanoate + CoA [RHEA:20736]

Pathway: L-threonine degradation via oxydo-reductase pathway (amino-acid degradation) in Halopolyspora algeriensis.
